Glycine, serine, alanine, and threonine metabolism in Enterococcus faecalis PC1 1
Subsystem of AGORA2 Enterococcus faecalis PC1 1, a genome-scale metabolic model of Enterococcus faecalis PC1 1, version 2.01. It holds 11 reactions and 19 genes.

- L-Aspartate 4-semialdehyde + Nicotinamide adenine dinucleotide phosphate + hydrogenphosphate <=> 4-Phospho-L-aspartate + proton + Nicotinamide adenine dinucleotide phosphate - reduced in the cytosol. aspartate-semialdehyde dehydrogenase (EC 1.2.1.11), encoded by 702448.3.932_2.peg. MetaNetX MNXR832.
- L-aspartate + ATP => 4-Phospho-L-aspartate + ADP in the cytosol. aspartate kinase, irreversible, encoded by 702448.3.931.peg.
- Choline + Nicotinamide adenine dinucleotide => betaine aldehyde + proton + Nicotinamide adenine dinucleotide - reduced in the cytosol. choline dehydrogenase (EC 1.1.1.-, 1.1.1.1), encoded by CUI_RS14435 or WP_002357501.1 or WP_002391811.1 or CUI_RS16425 or WP_002365378.1. Rhea 33054; KEGG R08557; MetaNetX MNXR96697.
- Hydrogen sulfide + L-serine => L-cysteine + Water in the cytosol. L-Serine hydro-lyase (adding homocysteine), encoded by CUI_RS07245. MetaNetX MNXR35532.
- S-Aminomethyldihydrolipoylprotein + 5,6,7,8-Tetrahydrofolate => Dihydrolipolprotein + 5,10-Methylenetetrahydrofolate + Ammonium in the cytosol. glycine cleavage complex (EC 2.1.2.10), encoded by (unknown gene and CUI_RS03400) or (WP_002360141.1 or CUI_RS03975). MetaNetX MNXR82977.
- Dihydrolipolprotein + Nicotinamide adenine dinucleotide => proton + Lipoylprotein + Nicotinamide adenine dinucleotide - reduced in the cytosol. glycine-cleavage complex (EC 1.8.1.4), encoded by (unknown gene and CUI_RS03400) or (unknown gene and CUI_RS03400 and unknown gene). MetaNetX MNXR2572.
- L-serine + 5,6,7,8-Tetrahydrofolate => Glycine + Water + 5,10-Methylenetetrahydrofolate in the cytosol. glycine hydroxymethyltransferase, encoded by 702448.3.1500.peg.
- Acetyl-CoA + Glycine <=> L-2-amino-3-oxobutanoic acid + Coenzyme A in the cytosol. glycine C-acetyltransferase (EC 2.3.1.29), encoded by 702448.3.467_4.peg. MetaNetX MNXR69171.
- 3-Phospho-D-glycerate + Nicotinamide adenine dinucleotide <=> 3-phosphonatooxypyruvate(3-) + proton + Nicotinamide adenine dinucleotide - reduced in the cytosol. 3-Phospho-D-glycerateNAD+ 2-oxidoreductase (EC 1.1.1.95), encoded by 702448.3.1463.peg or 702448.3.305.peg. MetaNetX MNXR4184.
- Pyruvate + L-serine <=> L-alanine + 3-hydroxypyruvate in the cytosol. serine-pyruvate aminotransferase (EC 2.6.1.51), encoded by CUI_RS08250 and CUI_RS08250. KEGG R00585; MetaNetX MNXR104504.
- Nicotinamide adenine dinucleotide + L-threonine => L-2-amino-3-oxobutanoic acid + proton + Nicotinamide adenine dinucleotide - reduced in the cytosol. L-threonine dehydrogenase (EC 1.1.1.103), encoded by 702448.3.464.peg or 702448.3.465.peg or 702448.3.466.peg. MetaNetX MNXR69968.

Genes: 702448.3.932_2.peg, 702448.3.931.peg, CUI_RS14435, WP_002357501.1, WP_002391811.1, CUI_RS16425, WP_002365378.1, CUI_RS07245, CUI_RS03400, WP_002360141.1, CUI_RS03975, 702448.3.1500.peg, 702448.3.467_4.peg, 702448.3.1463.peg, 702448.3.305.peg, CUI_RS08250, 702448.3.464.peg, 702448.3.465.peg, 702448.3.466.peg